Carnitine biosynthesis in Massarina eburnea CBS 473.64

Class: Amine and polyamine biosynthesis. Proteins placed by automatic annotation (unreviewed entries).

Member: trimethyllysine dioxygenase (EC 1.14.11.8). Genes: P280DRAFT_487404 (A0A6A6SCA4)
  N(6),N(6),N(6)-trimethyl-L-lysine + 2-oxoglutarate + O2 = (3S)-3-hydroxy-N(6),N(6),N(6)-trimethyl-L-lysine + succinate + CO2 [RHEA:14181]
